Redox homeostasis > glutathione-based redox regulation > glutathione S-transferase activities > class zeta glutathione S-transferase
Marchantia polymorpha, MapMan bin assignment (MapMan store resource 538)

Identifier: 10.3.3.1
Parent bin: Redox homeostasis > glutathione-based redox regulation > glutathione S-transferase activities

Genes assigned to this bin (1):
- mapoly0048s0066
